A KEGG organism pathway
Organism: Staphylococcus aureus subsp. aureus Newman (Prokaryotes > Bacteria > Bacilli > Staphylococcus)
The steps and any description are KEGG's general ones. This genome's genes are matched to them by orthology.

## Reactions
  L-Tyrosine <=> 3-(4-Hydroxyphenyl)pyruvate. L-Tyrosine + 2-Oxoglutarate <=> 3-(4-Hydroxyphenyl)pyruvate + L-Glutamate (R00734, EC 2.6.1.9). Catalysed by histidinol-phosphate aminotransferase: hisC (NWMN_0692), hisC (NWMN_2575).
  Prephenate => 3-(4-Hydroxyphenyl)pyruvate. Prephenate + NAD+ <=> 3-(4-Hydroxyphenyl)pyruvate + CO2 + NADH + H+ (R01728, EC 1.3.1.12). Catalysed by prephenate dehydrogenase: tyrA (NWMN_1277).

This pathway is Novobiocin biosynthesis - Staphylococcus aureus subsp. aureus Newman.
KEGG pathway sae00401
Class: Metabolism > Biosynthesis of other secondary metabolites
